Oxidative phosphorylation in Emergomyces africanus

Class: Energy metabolism. Proteins placed by automatic annotation (unreviewed entries).

Other members. Genes: ACJ72_08743 (A0A1B7NJI5), ACJ72_01006 (A0A1B7P6F6), ACJ72_00508 (A0A1B7P7X4)
